Sulfur metabolism in Enterobacter roggenkampii 35734
Subsystem of AGORA2 Enterobacter roggenkampii 35734, a genome-scale metabolic model of Enterobacter roggenkampii 35734, version 2.01. It holds 7 reactions and 9 genes.

1. Sulfate adenyltransferase (SADT2), EC 2.7.7.4
   ATP + GTP + Water + sulfate -> 5-adenylyl sulfate(2-) + GDP + hydrogenphosphate + Diphosphate  (cytosol)
   Genes: LI67_RS18915 and LI67_RS18920

2. sulfite reductase (NADPH2) (SULR), EC 1.8.2.2
   3 Water + Hydrogen sulfide + 3 Nicotinamide adenine dinucleotide phosphate <-> 5 proton + 3 Nicotinamide adenine dinucleotide phosphate - reduced + Sulfite  (cytosol)
   Genes: LI67_RS18945 and LI67_RS18940

3. Thiosulfate Sulfurtransferase (THSFST), EC 2.8.1.1
   hydrogen cyanide + thiosulfate(2-) <-> proton + Sulfite + thiocyanate  (cytosol)
   Genes: LI67_RS22500

4. Taurine dioxygenase (TAUDO), EC 1.14.11.17
   2-Oxoglutarate + O2 + Taurine -> Aminoacetaldehyde + Carbon dioxide + proton + Sulfite + Succinate  (cytosol)
   Genes: LI67_RS05505

5. FMN-dependent monooxygenase taurine (TFMO2)
   Reduced FMN + O2 + Taurine -> Aminoacetaldehyde + FMN + Water + proton + Sulfite  (cytosol)
   Genes: LI67_RS08695

6. AMP,sulfite:thioredoxin-disulfide oxidoreductase(adenosine-5-phosphosulfate-forming) (PAAMOR), EC 1.8.4.10
   Water + Phosphoadenosine phosphosulfate + Reduced thioredoxin -> AMP + 2 proton + hydrogenphosphate + Sulfite + Oxidized thioredoxin  (cytosol)
   Genes: LI67_RS18935 and unknown gene

7. Thioredoxin reductase (EC 1.8.1.9) (TRDRr)
   proton + Nicotinamide adenine dinucleotide phosphate - reduced + Oxidized thioredoxin <-> Nicotinamide adenine dinucleotide phosphate + Reduced thioredoxin  (cytosol)
   Genes: LI67_RS08200